Organism: Arcanobacterium haemolyticum DSM 20595, genome GCF_000092365.1 (Actinomycetota); 3 of 6 orthologous groups of one pathway present.

- GdhA, Glutamate dehydrogenase (COG0334; EC 1.4.1.2;EC 1.4.1.4): ARCH_RS01025 (WP_013169461.1, 445 aa)
- GlnA, Glutamine synthetase (COG0174; EC 6.3.1.2): ARCH_RS03705 (WP_013169959.1, 442 aa), ARCH_RS03720 (WP_013169962.1, 475 aa)
- GltD, NADPH-dependent glutamate synthase small chain (COG0493; EC 1.4.1.13): ARCH_RS07105 (WP_013170606.1, 460 aa)
Not found in this genome: GltB1 (COG0067), GltB2 (COG0069), GltB3 (COG0070)

Pathway or system: Glutamine biosynthesis.
